L-homocysteine biosynthesis in Thermotoga petrophila RKU-1

Class: Amino-acid biosynthesis. Proteins placed by automatic annotation (unreviewed entries).

Sub-pathway: L-homocysteine from S-adenosyl-L-homocysteine
Step 1 of 1: adenosylhomocysteinase (EC 3.13.2.1). Genes: ahcY (Tpet_0753, A5IKP9)
  S-adenosyl-L-homocysteine + H2O = L-homocysteine + adenosine [RHEA:21708]
